Arginine and proline metabolism in Pyrobaculum aerophilum (strain ATCC 51768 / IM2 / DSM 7523 / JCM 9630 / NBRC 100827)
Subsystem of Path2Models BMID000000141600, a genome-scale metabolic model of Pyrobaculum aerophilum (strain ATCC 51768 / IM2 / DSM 7523 / JCM 9630 / NBRC 100827). It holds 29 reactions and 22 genes.
The model assigns no subsystems; reactions are grouped by the KEGG pathway of their KEGG reaction, so a group may be only a fragment of its pathway. Arrows are two-way because the pipeline did not curate directions.

reaction | equation | compartment | EC | gene rule | PMID
2-(Nomega-L-arginino)succinate arginine-lyase (fumarate-forming) | L-argininium(1+) + fumarate(2-) <-> (N(omega)-L-arginino)succinate(1-) | intracellular | 4.3.2.1 | PAE_RS09685 [PAE2887] | -
L-Citrulline:L-aspartate ligase (AMP-forming) | H(+) + diphosphate(3-) + AMP + (N(omega)-L-arginino)succinate(1-) <-> L-citrulline zwitterion + ATP + L-aspartate(1-) | intracellular | 6.3.4.5 | PAE_RS09680 [PAE2884] | -
Carbamoyl-phosphate:L-ornithine carbamoyltransferase | H(+) + L-citrulline zwitterion + phosphate <-> L-ornithinium(1+) + carbamoyl phosphate(2-) | intracellular | 2.1.3.3 | argF [PAE1985] | -
L-ornithine ammonia-lyase (cyclizing; L-proline-forming) | L-ornithinium(1+) <-> L-proline + NH4(+) | intracellular | 4.3.1.12 | PAE_RS08160 [PAE2445] | -
ATP:carbamate phosphotransferase | 2 H(+) + carbamoyl phosphate(2-) + ADP <-> CO(2) + NH4(+) + ATP | intracellular | 2.7.2.2 | arcC [PAE1552] | -
S-adenosyl-L-methionine carboxy-lyase [(5-deoxy-5-adenosyl)(3-aminopropyl)methylsulfonium-forming] | H(+) + S-adenosyl-L-methionine <-> CO(2) + S-adenosylmethioninaminium | intracellular | 4.1.1.50 | speD [PAE1490] or speD [PAE1749] | -
S-adenosylmethioninamine:putrescine 3-aminopropyltransferase | H(+) + spermidine(3+) + 5'-S-methyl-5'-thioadenosine <-> putrescine + S-adenosylmethioninaminium | intracellular | 2.5.1.16 | speE [PAE1203] | -
S-adenosylmethioninamine:spermidine 3-aminopropyltransferase | H(+) + 5'-S-methyl-5'-thioadenosine + spermine(4+) <-> spermidine(3+) + S-adenosylmethioninaminium | intracellular | 2.5.1.16, 2.5.1.22 | speE [PAE1203] | -
Agmatine amidinohydrolase | H2O + agmatinium(2+) <-> urea + putrescine | intracellular | 3.5.3.11 | PAE_RS07510 [PAE2260] | -
Carbon-dioxide:ammonia ligase (ADP-forming,carbamate-phosphorylating) | 3 H(+) + carbamoyl phosphate(2-) + 2 ADP + phosphate <-> CO(2) + NH4(+) + H2O + 2 ATP | intracellular | 6.3.4.16 | arcC [PAE1552] | -
L-glutamate:NAD+ oxidoreductase (deaminating) | H2O + NAD(+) + L-glutamate <-> H(+) + NADH(2-) + NH4(+) + 2-oxoglutarate | intracellular | 1.4.1.2, 1.4.1.3, 1.4.1.4 | PAE_RS06520 [PAE1996] or PAE_RS11750 [PAE3438] or PAE_RS06410 [PAE1964] or PAE_RS07470 [PAE2251] or PAE_RS11005 [PAE3227] | -
L-Glutamate:NADP+ oxidoreductase (deaminating) | H2O + NADP(+) + L-glutamate <-> H(+) + NH4(+) + 2-oxoglutarate + NADPH | intracellular | 1.4.1.13, 1.4.1.2, 1.4.1.3, 1.4.1.4 | PAE_RS06520 [PAE1996] or PAE_RS11750 [PAE3438] or PAE_RS06410 [PAE1964] or PAE_RS07470 [PAE2251] or PAE_RS11005 [PAE3227] | -
N2-Acetyl-L-ornithine:2-oxoglutarate aminotransferase | 2-oxoglutarate + N(2)-acetyl-L-ornithine zwitterion <-> 2-acetamido-5-oxopentanoate + L-glutamate | intracellular | 2.6.1.11 | PAE_RS08415 [PAE2515] | -
N-acetyl-L-glutamate-5-semialdehyde:NADP+ 5-oxidoreductase (phosphrylating) | H(+) + N-acetyl-L-gamma-glutamyl phosphate(3-) + NADPH <-> 2-acetamido-5-oxopentanoate + NADP(+) + phosphate | intracellular | 1.2.1.38 | argC [PAE2881] | -
L-Proline:NADP+ 5-oxidoreductase | 2 H(+) + (S)-1-pyrroline-5-carboxylate + NADPH <-> L-proline + NADP(+) | intracellular | 1.5.1.2 | PAE_RS06265 [PAE1917] | -
trans-4-Hydroxy-L-proline:NADP+ 5-oxidoreductase | H(+) + H(+) + NADPH + 1-pyrroline-3-hydroxy-5-carboxylate <-> NADP(+) + trans-4-hydroxy-L-proline zwitterion | intracellular | 1.5.1.12, 1.5.1.2 | PAE_RS06265 [PAE1917] | -
trans-4-Hydroxy-L-proline:NAD+ 5-oxidoreductase | H(+) + H(+) + NADH(2-) + 1-pyrroline-3-hydroxy-5-carboxylate <-> NAD(+) + trans-4-hydroxy-L-proline zwitterion | intracellular | 1.5.1.12, 1.5.1.2 | PAE_RS06265 [PAE1917] | -
trans-4-Hydroxy-L-proline:(acceptor) oxidoreductase | H(+) + FADH2 + 1-pyrroline-3-hydroxy-5-carboxylate <-> trans-4-hydroxy-L-proline zwitterion + FAD | intracellular | 1.5.-.-, 1.5.1.12, 1.5.99.8 | PAE_RS06265 [PAE1917] | -
L-Proline:NAD+ 5-oxidoreductase | H(+) + H(+) + NADH(2-) + (S)-1-pyrroline-5-carboxylate <-> L-proline + NAD(+) | intracellular | 1.5.1.2, 1.5.99.8 | PAE_RS06265 [PAE1917] | -
4-aminobutanal:NAD+ 1-oxidoreductase | H2O + 4-ammoniobutanal + NAD(+) <-> 2 H(+) + NADH(2-) + 4-aminobutanoate | intracellular | 1.2.1.-, 1.2.1.19, 1.2.1.3 | PAE_RS08305 [PAE2480] | -
4-Aminobutyraldehyde:NAD+ oxidoreductase | H2O + 4-ammoniobutanal + NADP(+) <-> 2 H(+) + 4-aminobutanoate + NADPH | intracellular | 1.2.1.3 | PAE_RS08305 [PAE2480] | -
N4-Acetylaminobutanal:NAD+ oxidoreductase | 2 H(+) + NADH(2-) + 4-acetamidobutanoate <-> 4-acetamidobutanal + H2O + NAD(+) | intracellular | 1.2.1.3 | PAE_RS08305 [PAE2480] | -
L-proline:(acceptor) oxidoreductase | H(+) + AH2 + (S)-1-pyrroline-5-carboxylate <-> L-proline + an oxidized electron acceptor | intracellular | 1.5.99.8 | PAE_RS06265 [PAE1917] | -
L-Glutamate:ammonia ligase (ADP-forming) | H(+) + L-glutamine zwitterion + ADP + phosphate <-> NH4(+) + ATP + L-glutamate | intracellular | 6.3.1.2 | PAE_RS08545 [PAE2556] or PAE_RS11760 [PAE3442] | -
L-erythro-4-hydroxyglutamate:2-oxoglutarate aminotransferase | 2-oxoglutarate + 4-hydroxy-L-glutamate(1-) <-> L-glutamate + D-4-hydroxy-2-oxoglutarate | intracellular | 2.6.1.1, 2.6.1.23 | PAE_RS06410 [PAE1964] or PAE_RS07470 [PAE2251] | -
D-Aspartate:2-oxoglutarate aminotransferase | 4-hydroxy-L-glutamate(1-) + oxaloacetate <-> D-4-hydroxy-2-oxoglutarate + D-aspartate(1-) | intracellular | 2.6.1.21 | PAE_RS06410 [PAE1964] or PAE_RS07470 [PAE2251] | -
L-Glutamine amidohydrolase | H2O + L-glutamine zwitterion <-> NH4(+) + L-glutamate | intracellular | 1.4.1.13, 1.4.7.1, 3.5.1.2, 3.5.1.38, 4.3.3.6, 6.3.5.4, 6.3.5.5 | PAE_RS08545 [PAE2556] or PAE_RS11760 [PAE3442] | -
ATP:N-acetyl-L-glutamate 5-phosphotransferase | ATP + N-acetyl-L-glutamate(2-) <-> N-acetyl-L-gamma-glutamyl phosphate(3-) + ADP | intracellular | 2.7.2.8 | PAE_RS09670 [PAE2882] | -
N-Methylimidazolidine-2,4-dione amidohydrolase (ATP-hydrolysing) | 2 H(+) + N-carbamoylsarcosinate + ADP + phosphate <-> N-methylhydantoin + 2 H2O + ATP | intracellular | 3.5.2.14 | PAE_RS06635 [PAE2028] or PAE_RS06640 [PAE2030] | -